Hypericibacter-adhaerens (paromita98/RECONSTRUCTION-OF-GENOME-SCALE-METABOLIC-MODEL): genome-scale metabolic model of Hypericibacter adhaerens (continued)
- creatinine degradation II: 4, 7
- dimethylsulfoniopropanoate biosynthesis I (Wollastonia): 4, 34
- dimethylsulfoniopropanoate biosynthesis II (Spartina): 4, 34
- L-homocysteine biosynthesis: 4, 10
- seleno-amino acid detoxification and volatilization III: 4, 9
- L-methionine degradation II: 4, 9
- dimethyl sulfide biosynthesis from methionine: 4, 9
- (S)-reticuline biosynthesis I: 4, 3
- indole-3-acetate biosynthesis VI (bacteria): 4, 3
- L-tyrosine biosynthesis I: 4, 4
- beta-alanine degradation I: 4, 9
- coenzyme B biosynthesis: 4, 1
- L-tyrosine biosynthesis III: 4, 5
- L-tyrosine biosynthesis II: 4, 4
- serotonin and melatonin biosynthesis: 4, 1
- catecholamine biosynthesis: 4, 0
- traumatin and (Z)-3-hexen-1-yl acetate biosynthesis: 4, 3
- erythritol biosynthesis I: 4, 3
- erythritol biosynthesis II: 4, 3
- mannitol cycle: 4, 1
- chitin derivatives degradation: 4, 1
- D-sorbitol biosynthesis I: 4, 1
- sucrose biosynthesis III: 4, 1
- propanoyl CoA degradation I: 4, 6
- GDP-L-fucose biosynthesis I (from GDP-D-mannose): 4, 2
- putrescine degradation IV: 4, 26
- pyruvate fermentation to propanoate II (acrylate pathway): 4, 6
- glycine betaine degradation II (mammalian): 4, 10
- anthranilate degradation II (aerobic): 4, 1
- 4-hydroxy-2(1H)-quinolone biosynthesis: 4, 2
- 2'-deoxy-alpha-D-ribose 1-phosphate degradation: 4, 0
- sedoheptulose bisphosphate bypass: 4, 0
- 5-aminoimidazole ribonucleotide biosynthesis II: 4, 5
- nicotine degradation III (VPP pathway): 4, 3
- picolinate degradation: 4, 3
- L-alanine biosynthesis I: 4, 2
- L-valine degradation III (oxidative Stickland reaction): 4, 1
- PWY-8184: 4, 1
- L-leucine degradation V (oxidative Stickland reaction): 4, 1
- all-trans-farnesol biosynthesis: 4, 0
- bisabolene biosynthesis (engineered): 4, 0
- L-histidine degradation I: 4, 4
- phosphopantothenate biosynthesis III (archaebacteria): 4, 3
- L-proline biosynthesis IV: 4, 0
- N-hydroxy-L-pipecolate biosynthesis: 4, 0
- vitamin E biosynthesis (tocopherols): 4, 2
- 5'-deoxyadenosine degradation II: 4, 0
- CMP-3-deoxy-D-manno-octulosonate biosynthesis: 4, 2
- tetrahydrofolate biosynthesis II: 4, 0
- L-lactaldehyde degradation (anaerobic): 4, 0
- CMP-N-acetylneuraminate biosynthesis II (bacteria): 4, 1
- pyrimidine deoxyribonucleosides degradation: 4, 0
- D-glucuronate degradation III: 4, 1
- D-galacturonate degradation III: 4, 1
- L-arginine degradation IX (arginine:pyruvate transaminase pathway): 4, 19
- glycine betaine biosynthesis I (Gram-negative bacteria): 4, 34
- choline degradation I: 4, 34
- 4-hydroxyacetophenone degradation: 4, 19
- coenzyme A biosynthesis III (archaea): 4, 2
- factor 430 biosynthesis: 4, 1
- heme b biosynthesis V (aerobic): 4, 2
- adenosylcobalamin salvage from cobalamin: 4, 0
- cobalamin salvage (eukaryotic): 4, 0
- 1,3-dichlorobenzene degradation: 4, 0
- chlorobenzene degradation: 4, 0
- 1,2-dichlorobenzene degradation: 4, 0
- 1,2,4-trichlorobenzene degradation: 4, 0
- 1,2,4,5-tetrachlorobenzene degradation: 4, 0
- 3-chlorotoluene degradation I: 4, 0
- 2,4-dichlorotoluene degradation: 4, 0
- 2,5-dichlorotoluene degradation: 4, 0
- 3,4-dichlorotoluene degradation: 4, 0
- formate to nitrite electron transfer: 4, 1
- heptadecane biosynthesis: 4, 1
- alkane biosynthesis I: 4, 1
- iso-bile acids biosynthesis II: 4, 0
- brassinolide biosynthesis II: 4, 0
- brassinolide biosynthesis I: 4, 0
- PWY2: 3, 1
- nylon-6 oligomer degradation: 3, 22
- ATP biosynthesis: 3, 16
- molybdenum cofactor biosynthesis: 3, 21
- arsenate detoxification I: 3, 31
- EXC-STARCH-N27: 3, 58
- ethylene biosynthesis III (microbes): 3, 1
- coenzyme A biosynthesis II (eukaryotic): 3, 3
- carbon tetrachloride degradation II: 3, 1
- polyphosphate metabolism: 3, 1
- lactate biosynthesis (archaea): 3, 20
- gentisate degradation II: 3, 2
- L-threonine degradation I: 3, 3
- PWY-8443: 3, 2
- L-serine degradation: 3, 1
- sulfolactate degradation II: 3, 2
- tetracenomycin C biosynthesis: 3, 5
- curacin A biosynthesis: 3, 5
- acetate conversion to acetyl-CoA: 3, 3
- lupulone and humulone biosynthesis: 3, 3
- colupulone and cohumulone biosynthesis: 3, 3
- adlupulone and adhumulone biosynthesis: 3, 3
- PWY-8328: 3, 3
- ketolysis: 3, 8
- L-alanine degradation II (to D-lactate): 3, 1
- L-glutamine biosynthesis I: 3, 2
- glutaminyl-tRNAgln biosynthesis via transamidation: 3, 3
- trans-4-hydroxy-L-proline degradation II: 3, 21
- D-galactarate degradation II: 3, 20
- D-galactose detoxification: 3, 0
- mycolyl-arabinogalactan-peptidoglycan complex biosynthesis: 3, 0
- UDP-alpha-D-galactose biosynthesis: 3, 0
- trehalose degradation IV: 3, 1
- trehalose degradation I (low osmolarity): 3, 1
- L-threonine degradation II: 3, 2
- UDP-N-acetyl-alpha-D-mannosaminouronate biosynthesis: 3, 0
- Salmonella enterica serotype O:54 O antigen biosynthesis: 3, 0
- Escherichia coli serotype O:85/Salmonella enterica serotype O:17 O antigen biosynthesis: 3, 0
- Escherichia coli serotype O:1B/Salmonella enterica serotype O:42 O antigen biosynthesis: 3, 0
- glycolate and glyoxylate degradation II: 3, 2
- dipicolinate biosynthesis: 3, 3
- oxalate degradation VI: 3, 1
- selenate reduction: 3, 2
- 5,6-dimethylbenzimidazole biosynthesis I (aerobic): 3, 1
- L-serine biosynthesis II: 3, 1
- thiamine diphosphate biosynthesis II (Bacillus): 3, 0
- thiamine diphosphate biosynthesis I (E. coli): 3, 0
- ascorbate glutathione cycle: 3, 0
- L-histidine degradation V: 3, 3
- L-homophenylalanine biosynthesis: 3, 3
- epoxysqualene biosynthesis: 3, 2
- myo-inositol degradation I: 3, 1
- 4-aminobutanoate degradation III: 3, 34
- hydroxycinnamic acid tyramine amides biosynthesis: 3, 0
- (S)-reticuline biosynthesis II: 3, 12
- sucrose degradation VII (sucrose 3-dehydrogenase): 3, 1
- sucrose degradation I (sucrose phosphotransferase): 3, 1
- CMP-legionaminate biosynthesis I: 3, 2
- PWY3O-1743: 3, 2
- beta-(1,4)-mannan degradation: 3, 2
- beta-1,4-D-mannosyl-N-acetyl-D-glucosamine degradation: 3, 2
- sulfide oxidation III (to sulfite): 3, 0
- sulfur oxidation I (aerobic): 3, 0
- 2-amino-3-hydroxycyclopent-2-enone biosynthesis: 3, 1
- conversion of succinate to propanoate: 3, 7
- pentose phosphate pathway (oxidative branch) I: 3, 0
- GDP-D-rhamnose biosynthesis: 3, 1
- VTC2 cycle: 3, 0
- extended VTC2 cycle: 3, 0
- L-cysteine degradation III: 3, 4
- putrescine degradation V: 3, 26
- 2,4-dinitrotoluene degradation: 3, 13
- formate assimilation into 5,10-methylenetetrahydrofolate: 3, 3
- formaldehyde oxidation VII (THF pathway): 3, 2
- aliphatic glucosinolate biosynthesis, side chain elongation cycle: 3, 3
- L-leucine degradation IV (Stickland reaction): 3, 1
- L-histidine degradation VI: 3, 4
- D-arabinose degradation I: 3, 20
- nicotinate degradation III: 3, 3
- mevalonate degradation: 3, 2
- L-threonine biosynthesis: 3, 2
- ribitol degradation: 3, 1
- CMP-8-amino-3,8-dideoxy-D-manno-octulosonate biosynthesis: 3, 1
- oxalate degradation II: 3, 3
- methylamine degradation II: 3, 5
- stellatic acid biosynthesis: 3, 0
- methylglyoxal degradation I: 3, 1
- L-idonate degradation: 3, 1
- N-acetylneuraminate and N-acetylmannosamine degradation I: 3, 0
- PYR-TO-BUT-NADPH: 3, 4
- L-arginine degradation VIII (arginine oxidase pathway): 3, 16
- retinoate biosynthesis I: 3, 18
- methylquercetin biosynthesis: 3, 0
- polymethylated quercetin biosynthesis: 3, 0
- dTDP-4-O-demethyl-beta-L-noviose biosynthesis: 3, 2
- dTDP-3-acetamido-3,6-dideoxy-alpha-D-glucose biosynthesis: 3, 3
- dTDP-alpha-D-mycaminose biosynthesis: 3, 3
- dTDP-L-daunosamine biosynthesis: 3, 2
- dTDP-sibirosamine biosynthesis: 3, 2
- gamma-butyrobetaine degradation: 3, 2
- allantoin degradation to ureidoglycolate I (urea producing): 3, 1
- allantoin degradation to ureidoglycolate II (ammonia producing): 3, 1
- D-xylose degradation VI: 3, 0
- penicillin G and penicillin V biosynthesis: 3, 0
- cyanide detoxification I: 3, 0
- cyanide degradation: 3, 0
- fluoroacetate degradation: 3, 1
- butachlor degradation: 3, 1
- phosphopantothenate biosynthesis II: 3, 1
- gamma-hexachlorocyclohexane degradation: 3, 0
- pentachlorophenol degradation: 3, 0
- 4-sulfocatechol degradation: 3, 0
- 3,5-dichlorocatechol degradation: 3, 0
- 4-chlorocatechol degradation: 3, 0
- 3-chlorocatechol degradation I (ortho): 3, 0
- 4,5-dichlorocatechol degradation: 3, 0
- 3,4,6-trichlorocatechol degradation: 3, 0
- 2,4,6-trichlorophenol degradation: 3, 0
- 3-chlorocatechol degradation II (ortho): 3, 0
- heme b biosynthesis II (oxygen-independent): 3, 1
- taurine biosynthesis I: 3, 1
- taurine biosynthesis II: 3, 1
- L-selenocysteine biosynthesis I (bacteria): 3, 3
- arachidonate metabolites biosynthesis: 3, 4
- phytosterol biosynthesis (plants): 3, 1
- coenzyme B/coenzyme M regeneration I (methanophenazine-dependent): 3, 3
- phosphinothricin tripeptide biosynthesis: 3, 1
- phosalacine biosynthesis: 3, 1
- parathion degradation: 3, 2
- methyl parathion degradation: 3, 2
- paraoxon degradation: 3, 2
- chlorpyrifos degradation: 3, 2
- thiazole component of thiamine diphosphate biosynthesis I: 3, 4
- THIAZOLE-SYN-GS1: 3, 4
- two-component alkanesulfonate monooxygenase: 3, 1
- ethene and chloroethene degradation: 3, 2
- menaquinol-8 biosynthesis: 3, 1
- menaquinol-7 biosynthesis: 3, 1
- menaquinol-9 biosynthesis: 3, 1
- menaquinol-6 biosynthesis: 3, 1
- menaquinol-10 biosynthesis: 3, 1
- menaquinol-11 biosynthesis: 3, 1
- menaquinol-12 biosynthesis: 3, 1
- menaquinol-13 biosynthesis: 3, 1
- menaquinol-4 biosynthesis I: 3, 1
- thioredoxin pathway: 3, 1
- biotin-carboxyl carrier protein assembly: 3, 5
- NADH to cytochrome bo oxidase electron transfer I: 3, 7
- reductive monocarboxylic acid cycle: 3, 0
- PWY-8275: 3, 0
- NADH to cytochrome bd oxidase electron transfer II: 3, 7
- glutathione-glutaredoxin redox reactions: 3, 0
- cholesterol degradation to androstenedione III (anaerobic): 3, 0
- pyruvate to cytochrome bd oxidase electron transfer: 3, 2
- homospermidine biosynthesis II: 2, 1
- NADPH to cytochrome c oxidase via plastocyanin: 2, 6
- arsenate detoxification III (mycothiol): 2, 28
- arsenate detoxification II: 2, 28
- roxarsone degradation I: 2, 28
- PI-ABC-TRANS: 2, 19
- NA-F0F1ATPSYN: 2, 17
- glutathione-peroxide redox reactions: 2, 1
- cyanate degradation: 2, 3
- CO2 fixation into oxaloacetate (anaplerotic): 2, 3
- NAD biosynthesis III (from nicotinamide): 2, 0
- flavin biosynthesis IV (mammalian): 2, 1
- L-methionine degradation I (to L-homocysteine): 2, 1
- 2'-deoxymugineic acid phytosiderophore biosynthesis: 2, 1
- S-adenosyl-L-methionine biosynthesis: 2, 1
- adenosine nucleotides degradation III: 2, 1
- L-lactaldehyde degradation (aerobic): 2, 17
- methylglyoxal degradation VII: 2, 23
- L-malate degradation II: 2, 5
- protocatechuate degradation I (meta-cleavage pathway): 2, 20
- acetate and ATP formation from acetyl-CoA II: 2, 4
- methoxylated aromatic compound degradation II: 2, 4
- acetate and ATP formation from acetyl-CoA I: 2, 2
- sulfoacetaldehyde degradation I: 2, 2
- pyruvate fermentation to acetate II: 2, 2
- acetoacetate degradation (to acetyl CoA): 2, 7
- L-glutamate biosynthesis II: 2, 3
- L-glutamate degradation X: 2, 3
- L-glutamine degradation I: 2, 1
- L-glutamate biosynthesis I: 2, 1
- D-glucarate degradation II: 2, 19
- L-lyxonate degradation: 2, 20
- teichuronic acid biosynthesis (B. subtilis 168): 2, 1
- citrate degradation: 2, 0
- 6-hydroxymethyl-dihydropterin diphosphate biosynthesis III (Chlamydia): 2, 2
- ectoine biosynthesis: 2, 2
- 3-dehydroquinate biosynthesis II (archaea): 2, 2
- spermidine biosynthesis II: 2, 2
- norspermidine biosynthesis: 2, 2
- grixazone biosynthesis: 2, 2
- L-methionine biosynthesis IV: 2, 2
- cremeomycin biosynthesis: 2, 2
- PWY-6559-2: 2, 2
- L-asparagine biosynthesis I: 2, 1
- dissimilatory sulfate reduction I (to hydrogen sufide)): 2, 2
- sulfite oxidation III: 2, 2
- L-ornithine degradation II (Stickland reaction): 2, 2
- N-3-oxalyl-L-2,3-diaminopropanoate biosynthesis: 2, 2
- vancomycin resistance II: 2, 0
- L-ascorbate biosynthesis VII (plants, D-galacturonate pathway): 2, 0
- L-ascorbate degradation III: 2, 0
- L-ascorbate degradation II (bacterial, aerobic): 2, 0
- S-methyl-L-methionine cycle: 2, 0
- seleno-amino acid detoxification and volatilization II: 2, 0
- L-tyrosine degradation II: 2, 3
- 4-hydroxyphenylpyruvate biosynthesis: 2, 3
- L-tyrosine degradation IV (to 4-methylphenol): 2, 3
- atromentin biosynthesis: 2, 3
- vancomycin resistance I: 2, 0
- 4-aminobutanoate degradation I: 2, 27
- nicotine degradation I (pyridine pathway): 2, 27
- 4-aminobutanoate degradation II: 2, 27
- methanofuran biosynthesis: 2, 0
- betaxanthin biosynthesis (via dopamine): 2, 0
- octopamine biosynthesis: 2, 0
- L-dopa degradation II (bacterial): 2, 0
- 2-aminoethylphosphonate degradation I: 2, 1
- glycine biosynthesis IV: 2, 1
- L-threonine degradation IV: 2, 1
- N-acetylglucosamine degradation I: 2, 0
- chitin degradation I (archaea): 2, 0
- D-mannose degradation I: 2, 1
- mannitol biosynthesis: 2, 1
- urea degradation I: 2, 1
- nitrate reduction II (assimilatory): 2, 2
- 2-nitrobenzoate degradation II: 2, 0
- anthranilate degradation I (aerobic): 2, 0
- L-ascorbate biosynthesis II (L-gulose pathway): 2, 0
- GDP-L-galactose biosynthesis: 2, 0
- PWY3: 2, 2
- PWY-8120: 2, 8
- glycine biosynthesis I: 2, 1
- CDP-4-dehydro-3,6-dideoxy-D-glucose biosynthesis: 2, 2
- anthranilate degradation III (anaerobic): 2, 0
- 2-heptyl-3-hydroxy-4(1H)-quinolone biosynthesis: 2, 0
- aurachin RE biosynthesis: 2, 0
- aurachin A, B, C and D biosynthesis: 2, 0
- acridone alkaloid biosynthesis: 2, 2
- glycerol degradation II: 2, 0
- glycerol degradation V: 2, 1
- phosphatidylcholine resynthesis via glycerophosphocholine: 2, 1
- phospholipid remodeling (phosphatidylethanolamine, yeast): 2, 1
- PRPP biosynthesis: 2, 1
- pyrimidine ribonucleosides salvage II: 2, 2
- canavanine biosynthesis: 2, 2
- nicotinate degradation II: 2, 1
- L-arginine degradation IV (arginine decarboxylase/agmatine deiminase pathway): 2, 4
- putrescine biosynthesis II: 2, 4
- 4-hydroxybenzoate biosynthesis IV (plants): 2, 12
- 4-chlorobenzoate degradation: 2, 0
- plastoquinol-9 biosynthesis I: 2, 1
- terrequinone A biosynthesis: 2, 0
- S-methyl-5'-thioadenosine degradation II: 2, 0
- Rapoport-Luebering glycolytic shunt: 2, 1
- 2-deoxy-D-glucose 6-phosphate degradation: 2, 2
- xylitol degradation: 2, 1
- tetrahydrofolate salvage from 5,10-methenyltetrahydrofolate: 2, 1
- trans, trans-farnesyl diphosphate biosynthesis: 2, 0
- 4-aminobenzoate biosynthesis: 2, 3
- indole-3-acetate degradation II: 2, 0
- L-phenylalanine degradation I (aerobic): 2, 1
- L-tyrosine biosynthesis IV: 2, 1
- L-phenylalanine degradation V: 2, 1
- 3-dehydroquinate biosynthesis I: 2, 2
- pyrimidine ribonucleosides degradation: 2, 0
- D-glucuronate degradation I: 2, 2
- ferrichrome A biosynthesis: 2, 1
- L-arginine degradation XII: 2, 4
- methyl phomopsenoate biosynthesis: 2, 0
- cyclohexanol degradation: 2, 18
- L-lysine degradation III: 2, 22
- dTDP-D-forosamine biosynthesis: 2, 2
- dTDP-D-desosamine biosynthesis: 2, 2
- dTDP-3-acetamido-alpha-D-fucose biosynthesis: 2, 2
- dTDP-D-olivose, dTDP-D-oliose and dTDP-D-mycarose biosynthesis: 2, 2
- dTDP-L-olivose biosynthesis: 2, 2
- dTDP-L-mycarose biosynthesis: 2, 2
- dTDP-L-megosamine biosynthesis: 2, 2
- dTDP-D-beta-fucofuranose biosynthesis: 2, 2
- dTDP-N-acetylthomosamine biosynthesis: 2, 2
- dTDP-N-acetylviosamine biosynthesis: 2, 2
- dTDP-6-deoxy-alpha-D-allose biosynthesis: 2, 2
- dTDP-beta-L-4-epi-vancosamine biosynthesis: 2, 2
- dTDP-beta-L-digitoxose biosynthesis: 2, 2
- dTDP-D-ravidosamine and dTDP-4-acetyl-D-ravidosamine biosynthesis: 2, 2
- quinate degradation II: 2, 1
- trimethylamine degradation: 2, 2
- L-arabinose degradation V: 2, 3
- glycine betaine biosynthesis III (plants): 2, 34
- glycine betaine biosynthesis II (Gram-positive bacteria): 2, 34
- beta-alanine biosynthesis IV: 2, 34
- gentisate degradation I: 2, 0
- C20 prostanoid biosynthesis: 2, 3
- D-arabinose degradation IV: 2, 0
- L-methionine salvage from L-homocysteine: 2, 1
- heme b biosynthesis IV (Gram-positive bacteria): 2, 1
- 8-amino-7-oxononanoate biosynthesis III: 2, 5
- thiamine diphosphate biosynthesis III (Staphylococcus): 2, 0
- thiamine diphosphate biosynthesis IV (eukaryotes): 2, 0
- thiamine salvage IV (yeast): 2, 0
- phytate degradation I: 2, 2
- morphine biosynthesis: 2, 1
- L-selenocysteine biosynthesis II (archaea and eukaryotes): 2, 2
- 4-nitrotoluene degradation II: 2, 16
- 4-chloronitrobenzene degradation: 2, 16
- 2-amino-3-carboxymuconate semialdehyde degradation to glutaryl-CoA: 2, 16
- 2-amino-3-carboxymuconate semialdehyde degradation to 2-hydroxypentadienoate: 2, 16
- 2-aminophenol degradation: 2, 16
- adenosylcobalamin biosynthesis from adenosylcobinamide-GDP I: 2, 1
- adeninyl adenosylcobamide biosynthesis from adenosylcobinamide-GDP: 2, 1
- 2-methyladeninyl adenosylcobamide biosynthesis from adenosylcobinamide-GDP: 2, 1
- 5-methoxy-6-methylbenzimidazolyl adenosylcobamide biosynthesis from adenosylcobinamide-GDP: 2, 1
- 5-methoxybenzimidazolyl adenosylcobamide biosynthesis from adenosylcobinamide-GDP: 2, 1
- 5-methylbenzimidazolyl adenosylcobamide biosynthesis from adenosylcobinamide-GDP: 2, 1
- 5-hydroxybenzimidazolyl adenosylcobamide biosynthesis from adenosylcobinamide-GDP: 2, 1
- benzimidazolyl adenosylcobamide biosynthesis from adenosylcobinamide-GDP: 2, 1
- L-arginine degradation II (AST pathway): 2, 2
- S-methyl-5-thio-alpha-D-ribose 1-phosphate degradation I: 2, 0
- ergosterol biosynthesis I: 2, 1
- 24-epi-campesterol, fucosterol, and clionasterol biosynthesis (diatoms): 2, 1
- PWY-8410: 2, 1
- PWY-8411: 2, 1
- Kdo transfer to lipid IVA I: 2, 0
- Kdo transfer to lipid IVA (Brucella): 2, 0
- Kdo transfer to lipid IVA (H. pylori): 2, 0
- Kdo transfer to lipid IVA (P. putida): 2, 0
- Kdo transfer to lipid IVA (P. gingivalis): 2, 0
- Kdo transfer to lipid IVA (generic): 2, 0
- penicillin K biosynthesis: 2, 0
- proline to cytochrome bo oxidase electron transfer: 2, 9
- (5R)-carbapenem carboxylate biosynthesis: 2, 9
- 2-chloroacrylate degradation I: 2, 1
- cyanuric acid degradation II: 2, 1
- L-sorbose degradation: 2, 0
- D-sorbitol degradation II: 2, 0
- plastoquinol-9 biosynthesis II: 2, 0
- chlorophyll a degradation I: 2, 1
- chlorophyll a degradation II: 2, 1
- chlorophyll a degradation III: 2, 1
- GDP-D-glycero-alpha-D-manno-heptose biosynthesis: 2, 0
- vanillin and vanillate degradation I: 2, 1
- vanillin and vanillate degradation II: 2, 1
- neoxanthin biosynthesis: 2, 0
- protein S-nitrosylation and denitrosylation: 2, 1
- vitamin E biosynthesis (tocotrienols): 2, 1
- nonaprenyl diphosphate biosynthesis I: 2, 1
- nonaprenyl diphosphate biosynthesis II: 2, 1
- uracil degradation III: 2, 0
- diploterol and cycloartenol biosynthesis: 2, 1
- hopanoid biosynthesis (bacteria): 2, 1
- putrescine degradation II: 2, 3
- candicidin biosynthesis: 2, 2
- 2-oxobutanoate degradation II: 2, 0
- palmitoleate biosynthesis IV (fungi and animals): 2, 1
- FD-NADH-OXIDO: 2, 1
- glycolate and glyoxylate degradation III: 2, 2
- L-alanine biosynthesis III: 2, 3
- molybdopterin biosynthesis: 2, 3
- [2Fe-2S] iron-sulfur cluster biosynthesis: 2, 3
- tRNA-uridine 2-thiolation and selenation (bacteria): 2, 3
- bis(guanylyl molybdopterin) cofactor sulfurylation: 2, 3
- cytidylyl molybdenum cofactor sulfurylation: 2, 3
- sulfoquinovose degradation I: 2, 1
- LDH-ETF-PWY: 2, 2
- alkylnitronates degradation: 1, 4
- BACTERIOFERRITIN-PWY: 1, 0
- arsenite oxidation I (respiratory): 1, 5
- arsenite to oxygen electron transfer (via azurin): 1, 5
- dipyrromethane cofactor biosynthesis: 1, 1
- PWY2B4Q-9: 1, 16
- oleandomycin activation/inactivation: 1, 16
- PWY-8421: 1, 16
- PWY-8422: 1, 16
- PWY-8423: 1, 16
- iron reduction and absorption: 1, 0
- L-glutamate biosynthesis IV: 1, 2
- L-glutamine degradation II: 1, 2
- urea degradation II: 1, 1
- guadinomine B biosynthesis: 1, 1
- D-malate degradation: 1, 1
- methylgallate degradation: 1, 3
- D-serine degradation: 1, 1
- L-glutamate degradation I: 1, 1
- ethene biosynthesis IV (engineered): 1, 1
- L-glutamate biosynthesis III: 1, 2
- 5-oxo-L-proline metabolism: 1, 1
- L-alanine degradation III: 1, 0
- L-alanine biosynthesis II: 1, 0
- oxalate degradation IV: 1, 1
- UDP-alpha-D-glucuronate biosynthesis (from UDP-glucose): 1, 1
- UDP-beta-L-rhamnose biosynthesis: 1, 1
- glycine degradation (Stickland reaction): 1, 2
- phosphonoacetate degradation: 1, 1
- glycine biosynthesis III: 1, 2
- L-alanine degradation IV: 1, 1
- L-alanine degradation I: 1, 1
- ansatrienin biosynthesis: 1, 1
- PWY-8072: 1, 1
- UDP-N-acetyl-D-galactosamine biosynthesis I: 1, 0
- UDP-2,3-diacetamido-2,3-dideoxy-alpha-D-mannuronate biosynthesis: 1, 0
- UDP-N-acetyl-alpha-D-galactosaminuronate biosynthesis: 1, 0
- aminopropylcadaverine biosynthesis: 1, 0
- PWY0-1601: 1, 0
- lupanine biosynthesis: 1, 0
- desferrioxamine E biosynthesis: 1, 0
- desferrioxamine B biosynthesis: 1, 0
- bisucaberin biosynthesis: 1, 0
- L-asparagine biosynthesis II: 1, 1
- PWY-8419: 1, 1
- 4-hydroxy-2-nonenal detoxification: 1, 3
- S-(6-hydroxy-4-methylhexan-4-yl)-L-cysteinylglycine biosynthesis: 1, 3
- indole glucosinolate activation (intact plant cell): 1, 3
- glutathione biosynthesis: 1, 1
- ophthalmate biosynthesis: 1, 1
- sulfite oxidation I: 1, 1
- sulfite oxidation IV: 1, 1
- roseoflavin biosynthesis: 1, 1
- L-arginine degradation VII (arginase 3 pathway): 1, 0
- canavanine degradation: 1, 0
- putrescine biosynthesis III: 1, 0
- PWY4: 1, 1
- D-cycloserine biosynthesis: 1, 1
- PWY-8140: 1, 0
- betanidin degradation: 1, 1
- matairesinol biosynthesis: 1, 1
- sesamin biosynthesis: 1, 1
- justicidin B biosynthesis: 1, 1
- baicalein degradation (hydrogen peroxide detoxification): 1, 1
- luteolin triglucuronide degradation: 1, 1
- xanthommatin biosynthesis: 1, 1
- formaldehyde oxidation IV (thiol-independent): 1, 13
- creatinine degradation I: 1, 0
- thiamine salvage I: 1, 0
- phenylpropanoid biosynthesis, initial reactions: 1, 0
- ephedrine biosynthesis: 1, 0
- trans-cinnamoyl-CoA biosynthesis: 1, 0
- staphyloxanthin biosynthesis: 1, 2
- 4,4'-diapolycopenedioate biosynthesis: 1, 2
- PWY-8274: 1, 0
- 4-aminobutanoate degradation IV: 1, 19
- N-methylpyrrolidone degradation: 1, 19
- jadomycin biosynthesis: 1, 4
- L-cysteine degradation II: 1, 8
- nitroethane degradation: 1, 0
- 3-oxoadipate degradation: 1, 2
- 4-methylcatechol degradation (ortho cleavage): 1, 2
- thiosulfate oxidation I (to tetrathionate): 1, 0
- alginate biosynthesis I (algal): 1, 1
- alginate biosynthesis II (bacterial): 1, 1
- GDP-N-formyl-alpha-D-perosamine biosynthesis: 1, 1
- GDP-6-deoxy-D-talose biosynthesis: 1, 1
- GDP-D-perosamine biosynthesis: 1, 1
- GDP-L-colitose biosynthesis: 1, 1
- GDP-mycosamine biosynthesis: 1, 1
- PWY-8225: 1, 1
- L-cysteine biosynthesis VIII (Thermococcus kodakarensis): 1, 1
- L-cysteine biosynthesis IX (Trichomonas vaginalis): 1, 1
- pyrimidine nucleobases salvage I: 1, 0
- prenylated FMNH2 biosynthesis: 1, 1
- phosphatidylcholine biosynthesis I: 1, 1
- type IV lipoteichoic acid biosynthesis (S. pneumoniae): 1, 1
- cell-surface glycoconjugate-linked phosphocholine biosynthesis: 1, 1
- 2-deoxy-D-ribose degradation I: 1, 0
- L-arginine degradation III (arginine decarboxylase/agmatinase pathway): 1, 1
- putrescine biosynthesis I: 1, 1
- cannabinoid biosynthesis: 1, 1
- AC-BUT-COATRANS: 1, 0
- L-proline degradation II (reductive Stickland reaction): 1, 3
- sphingolipid biosynthesis (yeast): 1, 1
- 4-methylphenol degradation to protocatechuate: 1, 0
- bisphenol A degradation: 1, 0
- polybrominated dihydroxylated diphenyl ethers biosynthesis: 1, 0
- spongiadioxin C biosynthesis: 1, 0
- phenol degradation II (anaerobic): 1, 0
- CMP-2-keto-3-deoxy-D-glycero-D-galacto-nononate biosynthesis: 1, 1
- UDP-alpha-D-galacturonate biosynthesis I (from UDP-D-glucuronate): 1, 1
- L-ascorbate biosynthesis V (euglena, D-galacturonate pathway): 1, 1
- L-citrulline degradation: 1, 1
- S-methyl-5'-thioadenosine degradation IV: 1, 0
- autoinducer AI-2 biosynthesis I: 1, 0
- autoinducer AI-2 biosynthesis II (Vibrio): 1, 0
- S-methyl-5'-thioadenosine degradation I: 1, 0
- benzoate degradation II (aerobic and anaerobic): 1, 0
- aminopropanol phosphate biosynthesis II: 1, 1
- choline biosynthesis I: 1, 1
- phosphatidylethanolamine biosynthesis II: 1, 1
- UDP-beta-L-arabinose biosynthesis I (from UDP-alpha-D-xylose): 1, 0
- L-arabinose degradation I: 1, 1
- D-arabinose degradation II: 1, 1
- succinoglycan biosynthesis: 1, 0
- Salmonella enterica serotype O:4 O antigen biosynthesis (group B1): 1, 0
- Salmonella enterica serotype O:8 O antigen biosynthesis: 1, 0
- Salmonella enterica serotype O:9 O antigen biosynthesis: 1, 0
- Salmonella enterica serotype O:3,10 O antigen biosynthesis: 1, 0
- Salmonella enterica serotype O:9,46 O antigen biosynthesis: 1, 0
- Salmonella enterica serotype O:2 O antigen biosynthesis: 1, 0
- Salmonella enterica serotype O:9,46,27 O antigen biosynthesis: 1, 0
- Porphyromonas gingivalis O-LPS antigen biosynthesis: 1, 0
- D-galacturonate degradation I: 1, 1
- 4-deoxy-L-threo-hex-4-enopyranuronate degradation: 1, 1
- 3,6-anhydro-alpha-L-galactopyranose degradation: 1, 1
- phthalate degradation (aerobic): 1, 0
- D-arabitol degradation: 1, 1
- D-xylose degradation I: 1, 1
- geranyl diphosphate biosynthesis: 1, 0
- (3S)-linalool biosynthesis: 1, 0
- linalool biosynthesis I: 1, 0
- ipsdienol biosynthesis: 1, 0
- viridicatumtoxin biosynthesis: 1, 0
- (3R)-linalool biosynthesis: 1, 0
- taurine degradation III: 1, 7
- bacilysin biosynthesis: 1, 0
- chloramphenicol biosynthesis: 1, 3
- 3-dimethylallyl-4-hydroxybenzoate biosynthesis: 1, 1
- D-gluconate degradation: 1, 0
- homospermidine biosynthesis: 1, 1
- thiosulfate disproportionation IV (rhodanese): 1, 0
- L-arginine degradation XI: 1, 3
- geranylgeranyl diphosphate biosynthesis: 1, 0
- fusicoccin A biosynthesis: 1, 0
- plaunotol biosynthesis: 1, 0
- paspaline biosynthesis: 1, 0
- brassicicene C biosynthesis: 1, 0
- ophiobolin F biosynthesis: 1, 0
- ferulate degradation: 1, 5
- methylglyoxal degradation II: 1, 1
- fucose degradation: 1, 3
- DIBOA-glucoside biosynthesis: 1, 2
- (S,S)-butanediol degradation: 1, 0
- (S,S)-butanediol biosynthesis: 1, 0
- D-carnitine degradation II: 1, 2
- phenylethylamine degradation II: 1, 19
- styrene degradation: 1, 19
- phenylethanol degradation: 1, 19
- phenylacetate degradation II (anaerobic): 1, 0
- dimethylsulfoniopropanoate degradation I (cleavage): 1, 4
- 3-chlorobenzoate degradation III (via gentisate): 1, 0
- capsiconiate biosynthesis: 1, 2
- salicylate degradation IV: 1, 0
- protocatechuate degradation III (para-cleavage pathway): 1, 14
- 4-amino-3-hydroxybenzoate degradation: 1, 14
- 2,3-dihydroxybenzoate degradation: 1, 14
- phenylmercury acetate degradation: 1, 3
- L-ascorbate biosynthesis III: 1, 0
- 2-keto-L-gulonate biosynthesis: 1, 0
- D-galactose degradation II: 1, 0
- naphthalene degradation (aerobic): 1, 7
- carbaryl degradation: 1, 7
- (R,R)-butanediol degradation: 1, 1
- (R,R)-butanediol biosynthesis: 1, 1
- 5-hydroxymethylfurfural degradation: 1, 0
- furfural degradation: 1, 0
- cephalosporin C biosynthesis: 1, 0
- gallate biosynthesis: 1, 0
- quinate degradation I: 1, 0
- lanosterol biosynthesis: 1, 0
- mangrove triterpenoid biosynthesis: 1, 0
- PWY-8028: 1, 0
- 8-amino-7-oxononanoate biosynthesis II: 1, 2
- galactitol degradation: 1, 1
- lactose and galactose degradation I: 1, 1
- fructose degradation: 1, 1
- N-acetyl-D-galactosamine degradation: 1, 1
- D-galactosamine and N-acetyl-D-galactosamine degradation: 1, 1
- indolmycin biosynthesis: 1, 0
- phytate degradation II: 1, 2
- D-myo-inositol (1,3,4)-trisphosphate biosynthesis: 1, 2
- tetrahydromethanopterin biosynthesis: 1, 0
- 6-hydroxymethyl-dihydropterin diphosphate biosynthesis II (Methanocaldococcus): 1, 0
- quercetin sulfate biosynthesis: 1, 0
- chrysoeriol biosynthesis: 1, 0
- phenylpropanoids methylation (ice plant): 1, 0
- coumarin metabolism (to melilotic acid): 1, 3
- berberine biosynthesis: 1, 0
- sanguinarine and macarpine biosynthesis: 1, 0
- palmatine biosynthesis: 1, 0
- dehydroscoulerine biosynthesis: 1, 0
- noscapine biosynthesis: 1, 0
- chelerythrine biosynthesis: 1, 0
- coptisine biosynthesis: 1, 0
- epiberberine biosynthesis: 1, 0
- 5-nitroanthranilate degradation: 1, 0
- limonene degradation III (to perillate): 1, 0
- mimosine biosynthesis: 1, 0
- 2-aminoethylphosphonate degradation II: 1, 1
- 2-aminoethylphosphonate biosynthesis: 1, 1
- CMP-N-acetylneuraminate biosynthesis I (eukaryotes): 1, 1
- Kdo transfer to lipid IVA II: 1, 0
- Kdo transfer to lipid IVA (Vibrio cholerae serogroup O1 El Tor): 1, 0
- adenosylcobinamide-GDP salvage from assorted adenosylcobamides: 1, 0
- 4-toluenesulfonate degradation I: 1, 8
- benzoyl-CoA degradation III (anaerobic): 1, 1
- taurine degradation IV: 1, 2
- carbazole degradation: 1, 1
- 4-aminobenzoate biosynthesis II: 1, 1
- PWY-8292: 1, 1
- taurine degradation I: 1, 3
- dibenzothiophene desulfurization: 1, 0
- acetone degradation II (to acetoacetate): 1, 2
- coenzyme M biosynthesis I: 1, 0
- sulfoquinovosyl diacylglycerol biosynthesis: 1, 1
- sulfoacetaldehyde degradation II: 1, 4
- fatty acid biosynthesis (plant mitochondria): 1, 8
- mupirocin biosynthesis: 1, 8
- bryostatin biosynthesis: 1, 8
- pederin biosynthesis: 1, 8
- PWY-8438: 1, 8
- L-glutamate biosynthesis V: 1, 1
- acyl-CoA hydrolysis: 1, 0
- firefly bioluminescence: 1, 0
- nitrate reduction VI (assimilatory): 1, 0
- photosynthesis light reactions: 1, 1
- PYR-ACCOA-FROX: 1, 0
- acyl carrier protein activation: 1, 0
- acyl carrier protein metabolism: 1, 0
- petrobactin biosynthesis: 1, 0
- D-myo-inositol (1,4,5)-trisphosphate biosynthesis: 1, 0
- 3-phosphoinositide biosynthesis: 1, 0
- phosphatidylinositol biosynthesis II (eukaryotes): 1, 0
- NADH to cytochrome bo oxidase electron transfer II: 1, 6
- nitrate reduction VIIIb (dissimilatory): 1, 6
- menaquinol-4 biosynthesis II: 1, 6
- sorgoleone biosynthesis: 1, 1
- protein citrullination: 1, 0
- queuosine biosynthesis: 1, 1
- queuosine biosynthesis III (queuosine salvage): 1, 1
- PWY0-501-1: 1, 1
- lipoate biosynthesis and incorporation I: 1, 1
- lipoate biosynthesis and incorporation III (Bacillus): 1, 1
- lipoate biosynthesis and incorporation (yeast): 1, 1
- D-arginine degradation: 1, 2
- 2-O-alpha-mannosyl-D-glycerate degradation: 1, 1
- octaprenyl diphosphate biosynthesis: 1, 1
- pyruvate to cytochrome bo oxidase electron transfer: 1, 1
- acetoin degradation: 1, 2
- methanogenesis from methylamine: 1, 1
- methanogenesis from dimethylamine: 1, 1
- methanogenesis from trimethylamine: 1, 1
- all-trans-decaprenyl diphosphate biosynthesis: 1, 0
- L-malate degradation I: 1, 3
- geranyl acetate biosynthesis: 1, 0
- volatile esters biosynthesis (during fruit ripening): 1, 0
- hexaprenyl diphosphate biosynthesis: 1, 0
- 4-toluenecarboxylate degradation: 1, 0
- L-carnitine degradation I: 1, 0
- citrate lyase activation: 1, 0
- 2-nitrophenol degradation: 1, 0
- L-homomethionine biosynthesis: 1, 0
- dimethylsulfoniopropanoate biosynthesis III (algae and phytoplankton): 1, 0
- mannitol degradation I: 1, 0
- trans-4-hydroxy-L-proline degradation I: 1, 3
- tRNA splicing I: 1, 0
- dimethyl sulfoxide degradation: 1, 1
- coenzyme B/coenzyme M regeneration V (formate-dependent): 1, 1
- sulfoquinovose degradation III: 1, 0
- sulfoquinovose degradation V: 1, 0
- sulfoquinovose degradation VI: 1, 0

Biomass reaction Bacterial Gram-negative biomass reaction: 34.9229 H2O + 0.00394668 TPP + 0.00394668 Putrescine + 0.00394668 Riboflavin + 0.00729445 Fe2+ + 0.00729445 fe3 + 40.1655 ATP + 0.00394668 NAD + 0.249808 L-Glutamate + 0.249808 L-Glutamine + 0.00394668 GSH + 0.00394668 NADP + 0.00394668 CoA + 0.136423 UTP + 0.00394668 FAD + 0.00394668 Pyridoxal phosphate + 0.145888 L-Methionine + 0.00394668 S-Adenosyl-L-methionine + 0.204842 L-Serine + 0.487625 L-Alanine + 0.203372 GTP + 0.228824 L-Aspartate + 0.581552 Glycine + 0.325749 L-Lysine + 0.228824 L-Asparagine + 0.00729445 Sulfate + 0.280784 L-Arginine + 0.126318 CTP + 0.0539585 L-Tryptophan + 0.175865 L-Phenylalanine + 0.130899 L-Tyrosine + 0.240815 L-Threonine + 0.0869331 L-Cysteine + 0.00394668 Tetrahydrofolate + 0.00394668 10-Formyltetrahydrofolate + 0.427671 L-Leucine + 0.0246833 dATP + 0.0899308 L-Histidine + 0.401691 L-Valine + 0.209839 L-Proline + 0.0254861 dGTP + 0.00394668 Spermidine + 0.0246833 TTP + 0.275788 L-Isoleucine + 0.0254861 dCTP + 0.00394668 Siroheme + 0.00729445 Mg + 0.00729445 Co2+ + 0.00729445 Cl- + 0.013799 Bactoprenyl diphosphate + 0.00394668 Heme + 0.00729445 Mn2+ + 0.00729445 Zn2+ + 0.00394668 ACP + 0.00729445 Ca2+ + 0.00729445 Cu2+ + 0.00729445 K+ + 0.00394668 Calomide + 0.0104044 Phosphatidylglycerol dioctadecanoyl + 0.0104044 phosphatidylethanolamine dioctadecanoyl + 0.0104044 Diisoheptadecanoylphosphatidylethanolamine + 0.0104044 Dianteisoheptadecanoylphosphatidylethanolamine + 0.0104044 Diisoheptadecanoylphosphatidylglycerol + 0.0104044 Dianteisoheptadecanoylphosphatidylglycerol + 0.00394668 5-Methyltetrahydrofolate + 0.0104044 Stearoylcardiolipin (B. subtilis) + 0.0104044 Isoheptadecanoylcardiolipin (B. subtilis) + 0.0104044 Anteisoheptadecanoylcardiolipin (B. subtilis) + 0.013799 core oligosaccharide lipid A + 0.013799 Peptidoglycan polymer (n subunits) => 0.731928 PPi + 39.9927 Phosphate + 40 H+ + 40 ADP + 0.00394668 Dimethylbenzimidazole + 0.00394668 Cobinamide + 0.00394668 apo-ACP + 0.013799 Peptidoglycan polymer (n-1 subunits) + Biomass